Organism: Mus musculus (translated from human by orthology)
Evidence: text mining, prediction, high-throughput screens or automatic expansion of pathway diagrams; not curated as such by hand

Text-mined or predicted regulation:
1. Phosphorylation at Ser233 by Prkcb [KEA; PMID 17570479]

Target: Mpz
Identifier: P27573
Protein name: Myelin protein P0